EMBL GEMs Solitalea canadensis DSM 3403: Fatty Acid Degradation
Organism: Solitalea canadensis DSM 3403
3 reactions and 4 genes.
The model file names no subsystems; reactions are grouped by the subsystem or pathway that their identifiers have in BiGG, VMH, KEGG or MetaCyc, so a group may be only a fragment of its pathway.

1. Acyl-CoA dehydrogenase (butanoyl-CoA), EC 1.3.99.2
   Crotonoyl-CoA + H+ + NADH => Butanoyl-CoA + NAD+  (cytosol)
   Genes: WP_014678774.1 or WP_014681378.1 or WP_014681719.1

2. Acyl-CoA dehydrogenase (hexanoyl-CoA), EC 1.3.1.44
   H+ + Trans-Hex-2-enoyl-CoA + NADH => Hexanoyl-CoA (n-C6:0CoA) + NAD+  (cytosol)
   Genes: WP_014681719.1

3. Fatty acid  CoA ligase  tetradecanoate
   ATP + CoA + Tetradecanoate (n-C14:0) => AMP + Diphosphate + Tetradecanoyl-CoA (n-C14:0CoA)  (cytosol)
   Genes: WP_014679950.1

Genes: WP_014678774.1, WP_014681378.1, WP_014681719.1, WP_014679950.1